Riboflavin/FAD biosynthesis in Schleiferilactobacillus harbinensis NSMJ42

Genome GCF_008694105.1 (Bacilli); 2 of 12 orthologous groups present.

- RibF1, FAD synthase (COG0196; EC 2.7.7.2): FMM01_RS05110 (WP_150391832.1, 316 aa)
  FMN + ATP + H(+) = FAD + diphosphate
- RibL, FAD synthase (COG0615; EC 2.7.7.2): FMM01_RS06690 (WP_051225392.1, 141 aa)
  FMN + ATP + H(+) = FAD + diphosphate
Not found in this genome: ribA (COG0807), gch3 (COG2429), ArfB (COG1402), RibD1 (COG0117), RibD2 (COG1985), RibB (COG0108), RibE (COG0054), RibC (COG0307), RibCA (COG1731), RifK (COG1339)
